Organism: Paracoccus chinensis. Proteins placed by automatic annotation (unreviewed entries).

Sub-pathway: L-leucine from 3-methyl-2-oxobutanoate
Step 1 of 4: 2-isopropylmalate synthase (EC 2.3.3.13). Genes: leuA (SAMN04487971_12512, A0A1G9N0Y2)
  3-methyl-2-oxobutanoate + acetyl-CoA + H2O = (2S)-2-isopropylmalate + CoA + H(+) [RHEA:21524]
Step 2 of 4: 3-isopropylmalate dehydratase (EC 4.2.1.33). Genes: leuC (SAMN04487971_11253, A0A1G9KRI0), leuD (SAMN04487971_11254, A0A1G9KSL5)
  (2R,3S)-3-isopropylmalate = (2S)-2-isopropylmalate [RHEA:32287]
Step 3 of 4: 3-isopropylmalate dehydrogenase (EC 1.1.1.85). Genes: leuB (SAMN04487971_11257, A0A1G9KTH0)
  (2R,3S)-3-isopropylmalate + NAD(+) = 4-methyl-2-oxopentanoate + CO2 + NADH [RHEA:32271]
Step 4 of 4: branched-chain-amino-acid transaminase (EC 2.6.1.42). Genes: ilvE (SAMN04487971_10121, A0A1G9BXU8)
  L-isoleucine + 2-oxoglutarate = (S)-3-methyl-2-oxopentanoate + L-glutamate [RHEA:24801]
  L-valine + 2-oxoglutarate = 3-methyl-2-oxobutanoate + L-glutamate [RHEA:24813]
  L-leucine + 2-oxoglutarate = 4-methyl-2-oxopentanoate + L-glutamate [RHEA:18321]

Pathway: L-leucine biosynthesis (amino-acid biosynthesis) in Paracoccus chinensis.
